EMBL GEMs Thiobacillus denitrificans RG: Cell Envelope Biosynthesis
Organism: Thiobacillus denitrificans RG
103 reactions and 37 genes.
The model file names no subsystems; reactions are grouped by the subsystem or pathway that their identifiers have in BiGG, VMH, KEGG or MetaCyc, so a group may be only a fragment of its pathway.

1. 3-oxoacyl-[acyl-carrier-protein] reductase (n-C4:0), EC 1.1.1.100
   Acetoacetyl-ACP + H+ + Nicotinamide adenine dinucleotide phosphate - reduced <-> (3R)-3-Hydroxyacyl-[acyl-carrier protein] + Nicotinamide adenine dinucleotide phosphate  (cytosol)
   Genes: WP_059751870.1 or WP_059752217.1 or WP_059756137.1

2. 3-hydroxyacyl-[acyl-carrier-protein] dehydratase (n-C4:0), EC 4.2.1.58
   (3R)-3-Hydroxyacyl-[acyl-carrier protein] -> But-2-enoyl-[acyl-carrier protein] + H2O  (cytosol)
   Genes: WP_059758427.1

3. Enoyl-[acyl-carrier-protein] reductase (NADH) (n-C4:0), EC 2.3.1.-
   But-2-enoyl-[acyl-carrier protein] + H+ + Nicotinamide adenine dinucleotide - reduced -> Butyryl-ACP (n-C4:0ACP) + Nicotinamide adenine dinucleotide  (cytosol)
   Genes: WP_059755097.1

4. 3-oxoacyl-[acyl-carrier-protein] synthase (n-C6:0), EC 2.3.1.86
   Butyryl-ACP (n-C4:0ACP) + H+ + Malonyl-[acyl-carrier protein] -> 3-Oxohexanoyl-[acyl-carrier protein] + Acyl carrier protein + CO2  (cytosol)
   Genes: WP_059751871.1 or WP_059752414.1

5. 3-oxoacyl-[acyl-carrier-protein] reductase (n-C6:0), EC 2.3.1.86
   3-Oxohexanoyl-[acyl-carrier protein] + H+ + Nicotinamide adenine dinucleotide phosphate - reduced <-> (R)-3-Hydroxyhexanoyl-[acyl-carrier protein] + Nicotinamide adenine dinucleotide phosphate  (cytosol)
   Genes: WP_059751870.1 or WP_059752217.1 or WP_059756137.1

6. 3-hydroxyacyl-[acyl-carrier-protein] dehydratase (n-C6:0), EC 4.2.1.59
   (R)-3-Hydroxyhexanoyl-[acyl-carrier protein] -> H2O + Trans-Hex-2-enoyl-[acyl-carrier protein]  (cytosol)
   Genes: WP_059758427.1

7. Enoyl-[acyl-carrier-protein] reductase (NADH) (n-C6:0), EC 2.3.1.-
   H+ + Nicotinamide adenine dinucleotide - reduced + Trans-Hex-2-enoyl-[acyl-carrier protein] -> Hexanoyl-ACP (n-C6:0ACP) + Nicotinamide adenine dinucleotide  (cytosol)
   Genes: WP_059755097.1

8. 3-oxoacyl-[acyl-carrier-protein] synthase (n-C8:0), EC 2.3.1.86
   H+ + Hexanoyl-ACP (n-C6:0ACP) + Malonyl-[acyl-carrier protein] -> 3-Oxooctanoyl-[acyl-carrier protein] + Acyl carrier protein + CO2  (cytosol)
   Genes: WP_059751871.1 or WP_059752414.1

9. 3-oxoacyl-[acyl-carrier-protein] reductase (n-C8:0), EC 2.3.1.86
   3-Oxooctanoyl-[acyl-carrier protein] + H+ + Nicotinamide adenine dinucleotide phosphate - reduced <-> (R)-3-Hydroxyoctanoyl-[acyl-carrier protein] + Nicotinamide adenine dinucleotide phosphate  (cytosol)
   Genes: WP_059751870.1 or WP_059752217.1 or WP_059756137.1

10. 3-hydroxyacyl-[acyl-carrier-protein] dehydratase (n-C8:0), EC 4.2.1.59
   (R)-3-Hydroxyoctanoyl-[acyl-carrier protein] -> H2O + Trans-Oct-2-enoyl-[acyl-carrier protein]  (cytosol)
   Genes: WP_059758427.1

11. Enoyl-[acyl-carrier-protein] reductase (NADH) (n-C8:0), EC 2.3.1.-
   H+ + Nicotinamide adenine dinucleotide - reduced + Trans-Oct-2-enoyl-[acyl-carrier protein] -> Nicotinamide adenine dinucleotide + Octanoyl-ACP (n-C8:0ACP)  (cytosol)
   Genes: WP_059755097.1

12. 3-oxoacyl-[acyl-carrier-protein] synthase (n-C10:0), EC 2.3.1.86
   H+ + Malonyl-[acyl-carrier protein] + Octanoyl-ACP (n-C8:0ACP) -> 3-Oxodecanoyl-[acyl-carrier protein] + Acyl carrier protein + CO2  (cytosol)
   Genes: WP_059751871.1 or WP_059752414.1

13. 3-oxoacyl-[acyl-carrier-protein] reductase (n-C10:0), EC 2.3.1.86
   3-Oxodecanoyl-[acyl-carrier protein] + H+ + Nicotinamide adenine dinucleotide phosphate - reduced <-> (R)-3-Hydroxydecanoyl-[acyl-carrier protein] + Nicotinamide adenine dinucleotide phosphate  (cytosol)
   Genes: WP_059751870.1 or WP_059752217.1 or WP_059756137.1

14. 3-hydroxyacyl-[acyl-carrier-protein] dehydratase (n-C10:0), EC 4.2.1.59
   (R)-3-Hydroxydecanoyl-[acyl-carrier protein] -> H2O + Trans-Dec-2-enoyl-[acyl-carrier protein]  (cytosol)
   Genes: WP_059758427.1

15. Enoyl-[acyl-carrier-protein] reductase (NADH) (n-C10:0), EC 2.3.1.-
   H+ + Nicotinamide adenine dinucleotide - reduced + Trans-Dec-2-enoyl-[acyl-carrier protein] -> Decanoyl-ACP (n-C10:0ACP) + Nicotinamide adenine dinucleotide  (cytosol)
   Genes: WP_059755097.1

16. 3-oxoacyl-[acyl-carrier-protein] synthase (n-C12:0), EC 2.3.1.86
   Decanoyl-ACP (n-C10:0ACP) + H+ + Malonyl-[acyl-carrier protein] -> 3-Oxododecanoyl-[acyl-carrier protein] + Acyl carrier protein + CO2  (cytosol)
   Genes: WP_059751871.1 or WP_059752414.1

17. 3-oxoacyl-[acyl-carrier-protein] reductase (n-C12:0), EC 2.3.1.86
   3-Oxododecanoyl-[acyl-carrier protein] + H+ + Nicotinamide adenine dinucleotide phosphate - reduced <-> (R)-3-Hydroxydodecanoyl-[acyl-carrier protein] + Nicotinamide adenine dinucleotide phosphate  (cytosol)
   Genes: WP_059751870.1 or WP_059752217.1 or WP_059756137.1

18. 3-hydroxyacyl-[acyl-carrier-protein] dehydratase (n-C12:0), EC 4.2.1.59
   (R)-3-Hydroxydodecanoyl-[acyl-carrier protein] -> H2O + Trans-Dodec-2-enoyl-[acyl-carrier protein]  (cytosol)
   Genes: WP_059758427.1

19. Enoyl-[acyl-carrier-protein] reductase (NADH) (n-C12:0), EC 2.3.1.-
   H+ + Nicotinamide adenine dinucleotide - reduced + Trans-Dodec-2-enoyl-[acyl-carrier protein] -> Dodecanoyl-ACP (n-C12:0ACP) + Nicotinamide adenine dinucleotide  (cytosol)
   Genes: WP_059755097.1

20. 3-oxoacyl-[acyl-carrier-protein] synthase (n-C14:0), EC 2.3.1.86
   Dodecanoyl-ACP (n-C12:0ACP) + H+ + Malonyl-[acyl-carrier protein] -> 3-Oxotetradecanoyl-[acyl-carrier protein] + Acyl carrier protein + CO2  (cytosol)
   Genes: WP_059751871.1 or WP_059752414.1

21. 3-oxoacyl-[acyl-carrier-protein] reductase (n-C14:0), EC 2.3.1.86
   3-Oxotetradecanoyl-[acyl-carrier protein] + H+ + Nicotinamide adenine dinucleotide phosphate - reduced <-> (R)-3-Hydroxytetradecanoyl-[acyl-carrier protein] + Nicotinamide adenine dinucleotide phosphate  (cytosol)
   Genes: WP_059751870.1 or WP_059752217.1 or WP_059756137.1

22. 3-hydroxyacyl-[acyl-carrier-protein] dehydratase (n-C14:0), EC 4.2.1.59
   (R)-3-Hydroxytetradecanoyl-[acyl-carrier protein] -> H2O + Trans-Tetradec-2-enoyl-[acyl-carrier protein]  (cytosol)
   Genes: WP_059758427.1

23. Enoyl-[acyl-carrier-protein] reductase (NADH) (n-C14:0), EC 2.3.1.-
   H+ + Nicotinamide adenine dinucleotide - reduced + Trans-Tetradec-2-enoyl-[acyl-carrier protein] -> Myristoyl-ACP (n-C14:0ACP) + Nicotinamide adenine dinucleotide  (cytosol)
   Genes: WP_059755097.1

24. 3-oxoacyl-[acyl-carrier-protein] synthase (n-C16:0), EC 2.3.1.86
   H+ + Malonyl-[acyl-carrier protein] + Myristoyl-ACP (n-C14:0ACP) -> 3-Oxohexadecanoyl-[acyl-carrier protein] + Acyl carrier protein + CO2  (cytosol)
   Genes: WP_059751871.1 or WP_059752414.1

25. 3-oxoacyl-[acyl-carrier-protein] reductase (n-C16:0), EC 2.3.1.86
   3-Oxohexadecanoyl-[acyl-carrier protein] + H+ + Nicotinamide adenine dinucleotide phosphate - reduced <-> R-3-hydroxypalmitoyl-[acyl-carrier protein] + Nicotinamide adenine dinucleotide phosphate  (cytosol)
   Genes: WP_059751870.1 or WP_059752217.1 or WP_059756137.1

26. 3-hydroxyacyl-[acyl-carrier-protein] dehydratase (n-C16:0), EC 4.2.1.59
   R-3-hydroxypalmitoyl-[acyl-carrier protein] -> H2O + Trans-Hexadec-2-enoyl-[acyl-carrier protein]  (cytosol)
   Genes: WP_059758427.1

27. Enoyl-[acyl-carrier-protein] reductase (NADH) (n-C16:0), EC 1.3.1.9
   H+ + Nicotinamide adenine dinucleotide - reduced + Trans-Hexadec-2-enoyl-[acyl-carrier protein] -> Nicotinamide adenine dinucleotide + Palmitoyl-ACP (n-C16:0ACP)  (cytosol)
   Genes: WP_059755097.1

28. 3-oxoacyl-[acyl-carrier-protein] synthase (n-C18:0), EC 2.3.1.41
   H+ + Malonyl-[acyl-carrier protein] + Palmitoyl-ACP (n-C16:0ACP) -> 3-Oxooctadecanoyl-[acyl-carrier protein] + Acyl carrier protein + CO2  (cytosol)
   Genes: WP_059751871.1 or WP_059752414.1

29. 3-oxoacyl-[acyl-carrier-protein] reductase (n-C18:0), EC 1.1.1.100
   3-Oxooctadecanoyl-[acyl-carrier protein] + H+ + Nicotinamide adenine dinucleotide phosphate - reduced <-> (R)-3-Hydroxyoctadecanoyl-[acyl-carrier protein] + Nicotinamide adenine dinucleotide phosphate  (cytosol)
   Genes: WP_059751870.1 or WP_059752217.1 or WP_059756137.1

30. 3-hydroxyacyl-[acyl-carrier-protein] dehydratase (n-C18:0), EC 4.2.1.61
   (R)-3-Hydroxyoctadecanoyl-[acyl-carrier protein] -> H2O + Trans-octadec-2-enoyl-[acyl-carrier protein]  (cytosol)
   Genes: WP_059758427.1

31. Enoyl-[acyl-carrier-protein] reductase (NADH) (n-C18:0), EC 1.3.1.9
   H+ + Nicotinamide adenine dinucleotide - reduced + Trans-octadec-2-enoyl-[acyl-carrier protein] -> Nicotinamide adenine dinucleotide + Octadecanoyl-ACP (n-C18:0ACP)  (cytosol)
   Genes: WP_059755097.1

32. Enoyl-[acyl-carrier-protein] reductase (NADPH) (n-C18:0), EC 1.3.1.10
   H+ + Nicotinamide adenine dinucleotide phosphate - reduced + Trans-octadec-2-enoyl-[acyl-carrier protein] -> Nicotinamide adenine dinucleotide phosphate + Octadecanoyl-ACP (n-C18:0ACP)  (cytosol)
   Genes: WP_059755097.1

33. Acyl-[acyl-carrier-protein] synthetase  (n-C16:0), EC 6.2.1.20
   Acyl carrier protein + ATP + Hexadecanoate (n-C16:0) -> AMP + Palmitoyl-ACP (n-C16:0ACP) + Diphosphate  (cytosol)

34. Acyl-[acyl-carrier-protein] synthetase  (n-C18:1)
   Acyl carrier protein + ATP + Octadecenoate (n-C18:1) -> AMP + Cis-octadec-11-enoyl-[acyl-carrier protein] (n-C18:1) + Diphosphate  (cytosol)

35. Acyl-[acyl-carrier-protein] synthetase  (n-C18:0), EC 6.2.1.20
   Acyl carrier protein + ATP + Octadecanoate (n-C18:0) -> AMP + Octadecanoyl-ACP (n-C18:0ACP) + Diphosphate  (cytosol)

36. Enoyl-[acyl-carrier-protein] reductase (NADPH) (n-C16:0), EC 1.3.1.10
   H+ + Nicotinamide adenine dinucleotide phosphate - reduced + Trans-Hexadec-2-enoyl-[acyl-carrier protein] -> Nicotinamide adenine dinucleotide phosphate + Palmitoyl-ACP (n-C16:0ACP)  (cytosol)
   Genes: WP_059755097.1

37. Enoyl-[acyl-carrier-protein] reductase (NADPH) (n-C14:0), EC 2.3.1.86
   H+ + Nicotinamide adenine dinucleotide phosphate - reduced + Trans-Tetradec-2-enoyl-[acyl-carrier protein] -> Myristoyl-ACP (n-C14:0ACP) + Nicotinamide adenine dinucleotide phosphate  (cytosol)
   Genes: WP_059755097.1

38. Enoyl-[acyl-carrier-protein] reductase (NADPH) (n-C12:0), EC 2.3.1.86
   H+ + Nicotinamide adenine dinucleotide phosphate - reduced + Trans-Dodec-2-enoyl-[acyl-carrier protein] -> Dodecanoyl-ACP (n-C12:0ACP) + Nicotinamide adenine dinucleotide phosphate  (cytosol)
   Genes: WP_059755097.1

39. Enoyl-[acyl-carrier-protein] reductase (NADPH) (n-C10:0), EC 2.3.1.86
   H+ + Nicotinamide adenine dinucleotide phosphate - reduced + Trans-Dec-2-enoyl-[acyl-carrier protein] -> Decanoyl-ACP (n-C10:0ACP) + Nicotinamide adenine dinucleotide phosphate  (cytosol)
   Genes: WP_059755097.1

40. Trans-2-decenoyl-ACP isomerase
   Trans-Dec-2-enoyl-[acyl-carrier protein] <-> Cis-dec-3-enoyl-[acyl-carrier protein] (n-C10:1)  (cytosol)
   Genes: WP_059758427.1

41. 3-oxoacyl-[acyl-carrier-protein] synthase (n-C12:1), EC 2.3.1.41
   Cis-dec-3-enoyl-[acyl-carrier protein] (n-C10:1) + H+ + Malonyl-[acyl-carrier protein] -> 3-oxo-cis-dodec-5-enoyl-[acyl-carrier protein] + Acyl carrier protein + CO2  (cytosol)
   Genes: WP_059751871.1 or WP_059752414.1

42. 3-oxoacyl-[acyl-carrier-protein] reductase (n-C12:1), EC 1.1.1.100
   3-oxo-cis-dodec-5-enoyl-[acyl-carrier protein] + H+ + Nicotinamide adenine dinucleotide phosphate - reduced -> (R)-3-hydroxy-cis-dodec-5-enoyl-[acyl-carrier protein] + Nicotinamide adenine dinucleotide phosphate  (cytosol)
   Genes: WP_059751870.1 or WP_059752217.1 or WP_059756137.1

43. 3-hydroxyacyl-[acyl-carrier-protein] dehydratase (n-C12:1), EC 4.2.1.61
   (R)-3-hydroxy-cis-dodec-5-enoyl-[acyl-carrier protein] -> H2O + Trans-3-cis-5-dodecenoyl-[acyl-carrier protein]  (cytosol)
   Genes: WP_059758427.1

44. Enoyl-[acyl-carrier-protein] reductase (NADH) (n-C12:1), EC 1.3.1.9
   H+ + Nicotinamide adenine dinucleotide - reduced + Trans-3-cis-5-dodecenoyl-[acyl-carrier protein] -> Cis-dodec-5-enoyl-[acyl-carrier protein] (n-C12:1) + Nicotinamide adenine dinucleotide  (cytosol)
   Genes: WP_059755097.1

45. 3-oxoacyl-[acyl-carrier-protein] synthase (n-C14:1), EC 2.3.1.41
   Cis-dodec-5-enoyl-[acyl-carrier protein] (n-C12:1) + H+ + Malonyl-[acyl-carrier protein] -> 3-oxo-cis-myristol-7-eoyl-[acyl-carrier protein] + Acyl carrier protein + CO2  (cytosol)
   Genes: WP_059751871.1 or WP_059752414.1

46. 3-oxoacyl-[acyl-carrier-protein] reductase (n-C14:1), EC 1.1.1.100
   3-oxo-cis-myristol-7-eoyl-[acyl-carrier protein] + H+ + Nicotinamide adenine dinucleotide phosphate - reduced -> (R)-3-hydroxy-cis-myristol-7-eoyl-[acyl-carrier protein] + Nicotinamide adenine dinucleotide phosphate  (cytosol)
   Genes: WP_059751870.1 or WP_059752217.1 or WP_059756137.1

47. 3-hydroxyacyl-[acyl-carrier-protein] dehydratase (n-C14:1), EC 4.2.1.61
   (R)-3-hydroxy-cis-myristol-7-eoyl-[acyl-carrier protein] -> H2O + Trans-3-cis-7-myristoleoyl-[acyl-carrier protein]  (cytosol)
   Genes: WP_059758427.1

48. Enoyl-[acyl-carrier-protein] reductase (NADH) (n-C14:1), EC 1.3.1.9
   H+ + Nicotinamide adenine dinucleotide - reduced + Trans-3-cis-7-myristoleoyl-[acyl-carrier protein] -> Nicotinamide adenine dinucleotide + Cis-tetradec-7-enoyl-[acyl-carrier protein] (n-C14:1)  (cytosol)
   Genes: WP_059755097.1

49. 3-oxoacyl-[acyl-carrier-protein] synthase (n-C16:1), EC 2.3.1.41
   H+ + Malonyl-[acyl-carrier protein] + Cis-tetradec-7-enoyl-[acyl-carrier protein] (n-C14:1) -> 3-oxo-cis-palm-9-eoyl-[acyl-carrier protein] + Acyl carrier protein + CO2  (cytosol)
   Genes: WP_059751871.1 or WP_059752414.1

50. 3-oxoacyl-[acyl-carrier-protein] reductase (n-C16:1), EC 1.1.1.100
   3-oxo-cis-palm-9-eoyl-[acyl-carrier protein] + H+ + Nicotinamide adenine dinucleotide phosphate - reduced -> (R)-3-hydroxy-cis-palm-9-eoyl-[acyl-carrier protein] + Nicotinamide adenine dinucleotide phosphate  (cytosol)
   Genes: WP_059751870.1 or WP_059752217.1 or WP_059756137.1

51. 3-hydroxyacyl-[acyl-carrier-protein] dehydratase (n-C16:1), EC 4.2.1.61
   (R)-3-hydroxy-cis-palm-9-eoyl-[acyl-carrier protein] -> H2O + Trans-3-cis-9-palmitoleoyl-[acyl-carrier protein]  (cytosol)
   Genes: WP_059758427.1

52. Enoyl-[acyl-carrier-protein] reductase (NADH) (n-C16:1), EC 1.3.1.9
   H+ + Nicotinamide adenine dinucleotide - reduced + Trans-3-cis-9-palmitoleoyl-[acyl-carrier protein] -> Cis-hexadec-9-enoyl-[acyl-carrier protein] (n-C16:1) + Nicotinamide adenine dinucleotide  (cytosol)
   Genes: WP_059755097.1

53. 3-oxoacyl-[acyl-carrier-protein] synthase (n-C18:1), EC 2.3.1.179
   H+ + Cis-hexadec-9-enoyl-[acyl-carrier protein] (n-C16:1) + Malonyl-[acyl-carrier protein] -> 3-oxo-cis-vacc-11-enoyl-[acyl-carrier protein] + Acyl carrier protein + CO2  (cytosol)
   Genes: WP_059751871.1 or WP_059752414.1

54. 3-oxoacyl-[acyl-carrier-protein] reductase (n-C18:1), EC 1.1.1.100
   3-oxo-cis-vacc-11-enoyl-[acyl-carrier protein] + H+ + Nicotinamide adenine dinucleotide phosphate - reduced -> (R)-3-hydroxy-cis-vacc-11-enoyl-[acyl-carrier protein] + Nicotinamide adenine dinucleotide phosphate  (cytosol)
   Genes: WP_059751870.1 or WP_059752217.1 or WP_059756137.1

55. 3-hydroxyacyl-[acyl-carrier-protein] dehydratase (n-C18:1), EC 4.2.1.61
   (R)-3-hydroxy-cis-vacc-11-enoyl-[acyl-carrier protein] -> H2O + Trans-3-cis-11-vacceoyl-[acyl-carrier protein]  (cytosol)
   Genes: WP_059758427.1

56. Enoyl-[acyl-carrier-protein] reductase (NADH) (n-C18:1), EC 1.3.1.9
   H+ + Nicotinamide adenine dinucleotide - reduced + Trans-3-cis-11-vacceoyl-[acyl-carrier protein] -> Nicotinamide adenine dinucleotide + Cis-octadec-11-enoyl-[acyl-carrier protein] (n-C18:1)  (cytosol)
   Genes: WP_059755097.1

57. Enoyl-[acyl-carrier-protein] reductase (NADPH) (n-C18:1), EC 1.3.1.10
   H+ + Nicotinamide adenine dinucleotide phosphate - reduced + Trans-3-cis-11-vacceoyl-[acyl-carrier protein] -> Nicotinamide adenine dinucleotide phosphate + Cis-octadec-11-enoyl-[acyl-carrier protein] (n-C18:1)  (cytosol)
   Genes: WP_059755097.1

58. Enoyl-[acyl-carrier-protein] reductase (NADPH) (n-C16:1), EC 1.3.1.10
   H+ + Nicotinamide adenine dinucleotide phosphate - reduced + Trans-3-cis-9-palmitoleoyl-[acyl-carrier protein] -> Cis-hexadec-9-enoyl-[acyl-carrier protein] (n-C16:1) + Nicotinamide adenine dinucleotide phosphate  (cytosol)
   Genes: WP_059755097.1

59. Enoyl-[acyl-carrier-protein] reductase (NADPH) (n-C14:1), EC 1.3.1.10
   H+ + Nicotinamide adenine dinucleotide phosphate - reduced + Trans-3-cis-7-myristoleoyl-[acyl-carrier protein] -> Nicotinamide adenine dinucleotide phosphate + Cis-tetradec-7-enoyl-[acyl-carrier protein] (n-C14:1)  (cytosol)
   Genes: WP_059755097.1

60. Enoyl-[acyl-carrier-protein] reductase (NADPH) (n-C12:1), EC 1.3.1.10
   H+ + Nicotinamide adenine dinucleotide phosphate - reduced + Trans-3-cis-5-dodecenoyl-[acyl-carrier protein] -> Cis-dodec-5-enoyl-[acyl-carrier protein] (n-C12:1) + Nicotinamide adenine dinucleotide phosphate  (cytosol)
   Genes: WP_059755097.1

61. Enoyl-[acyl-carrier-protein] reductase (NADPH) (n-C8:0), EC 2.3.1.86
   H+ + Nicotinamide adenine dinucleotide phosphate - reduced + Trans-Oct-2-enoyl-[acyl-carrier protein] -> Nicotinamide adenine dinucleotide phosphate + Octanoyl-ACP (n-C8:0ACP)  (cytosol)
   Genes: WP_059755097.1

62. Enoyl-[acyl-carrier-protein] reductase (NADPH) (n-C6:0), EC 2.3.1.86
   H+ + Nicotinamide adenine dinucleotide phosphate - reduced + Trans-Hex-2-enoyl-[acyl-carrier protein] -> Hexanoyl-ACP (n-C6:0ACP) + Nicotinamide adenine dinucleotide phosphate  (cytosol)
   Genes: WP_059755097.1

63. Enoyl-[acyl-carrier-protein] reductase (NADPH) (n-C4:0), EC 2.3.1.86
   But-2-enoyl-[acyl-carrier protein] + H+ + Nicotinamide adenine dinucleotide phosphate - reduced -> Butyryl-ACP (n-C4:0ACP) + Nicotinamide adenine dinucleotide phosphate  (cytosol)
   Genes: WP_059755097.1

64. D-alanine-D-alanine ligase (reversible), EC 6.3.2.4
   2 D-Alanine + ATP <-> ADP + D-Alanyl-D-alanine + H+ + Phosphate  (cytosol)
   Genes: WP_059754662.1

65. UDP-N-acetylmuramoyl-L-alanyl-D-glutamyl-meso-2,6-diaminopimeloyl-D-alanyl-D-alanine synthetase, EC 6.3.2.10
   D-Alanyl-D-alanine + ATP + UDP-N-acetylmuramoyl-L-alanyl-D-gamma-glutamyl-meso-2,6-diaminopimelate -> ADP + H+ + Phosphate + UDP-N-acetylmuramoyl-L-alanyl-D-glutamyl-meso-2,6-diaminopimeloyl-D-alanyl-D-alanine  (cytosol)
   Genes: WP_082708638.1

66. Phospho-N-acetylmuramoyl-pentapeptide-transferase (meso-2,6-diaminopimelate), EC 2.7.8.13
   Undecaprenyl phosphate + UDP-N-acetylmuramoyl-L-alanyl-D-glutamyl-meso-2,6-diaminopimeloyl-D-alanyl-D-alanine -> Undecaprenyl-diphospho-N-acetylmuramoyl-L-alanyl-D-glutamyl-meso-2,6-diaminopimeloyl-D-alanyl-D-alanine + UMP  (cytosol)
   Genes: WP_059754619.1

67. UDP-N-acetylglucosamine-N-acetylmuramyl-(pentapeptide)pyrophosphoryl-undecaprenol N-acetylglucosamine transferase, EC 2.4.1.227
   UDP-N-acetyl-D-glucosamine + Undecaprenyl-diphospho-N-acetylmuramoyl-L-alanyl-D-glutamyl-meso-2,6-diaminopimeloyl-D-alanyl-D-alanine -> H+ + Undecaprenyl-diphospho-N-acetylmuramoyl-(N-acetylglucosamine)-L-ala-D-glu-meso-2,6-diaminopimeloyl-D-ala-D-ala + UDP  (cytosol)
   Genes: WP_059754612.1

68. Fatty-acid-CoA ligase (decanoate transport via vectoral Co-A coupling)
   ATP [cytosol] + Coenzyme A [cytosol] + Decanoate (n-C10:0) [periplasm] + H+ [periplasm] -> AMP [cytosol] + Decanoyl-CoA (n-C10:0CoA) [cytosol] + H+ [cytosol] + Diphosphate [cytosol]
   Genes: WP_059751273.1

69. Fatty-acid-CoA ligase (dodecanoate transport via vectoral Co-A coupling)
   ATP [cytosol] + Coenzyme A [cytosol] + Dodecanoate (n-C12:0) [periplasm] + H+ [periplasm] -> AMP [cytosol] + Dodecanoyl-CoA (n-C12:0CoA) [cytosol] + H+ [cytosol] + Diphosphate [cytosol]
   Genes: WP_059751273.1

70. Fatty-acid-CoA ligase (tetradecanoate transport via vectoral Co-A coupling)
   ATP [cytosol] + Coenzyme A [cytosol] + H+ [periplasm] + Tetradecanoate (n-C14:0) [periplasm] -> AMP [cytosol] + H+ [cytosol] + Diphosphate [cytosol] + Tetradecanoyl-CoA (n-C14:0CoA) [cytosol]
   Genes: WP_059751273.1

71. Fatty-acid-CoA thioesterase (tetradecanoate), EC 3.1.2.2
   H2O + Tetradecanoyl-CoA (n-C14:0CoA) -> Coenzyme A + H+ + Tetradecanoate (n-C14:0)  (cytosol)

72. Fatty-acid-CoA ligase (tetradecenoate transport via vectoral Co-A coupling)
   ATP [cytosol] + Coenzyme A [cytosol] + H+ [periplasm] + Tetradecenoate (n-C14:1) [periplasm] -> AMP [cytosol] + H+ [cytosol] + Diphosphate [cytosol] + Tetradecenoyl-CoA (n-C14:1CoA) [cytosol]
   Genes: WP_059751273.1

73. Fatty-acid-CoA ligase (hexadecanoate transport via vectoral Co-A coupling)
   ATP [cytosol] + Coenzyme A [cytosol] + H+ [periplasm] + Hexadecanoate (n-C16:0) [periplasm] -> AMP [cytosol] + H+ [cytosol] + Palmitoyl-CoA (n-C16:0CoA) [cytosol] + Diphosphate [cytosol]
   Genes: WP_059751273.1

74. Fatty-acid-CoA ligase (hexadecenoate transport via vectoral Co-A coupling)
   ATP [cytosol] + Coenzyme A [cytosol] + H+ [periplasm] + Hexadecenoate (n-C16:1) [periplasm] -> AMP [cytosol] + H+ [cytosol] + Hexadecenoyl-CoA (n-C16:1CoA) [cytosol] + Diphosphate [cytosol]
   Genes: WP_059751273.1

75. Fatty-acid-CoA thioesterase (hexadecenoate)
   H2O + Hexadecenoyl-CoA (n-C16:1CoA) -> Coenzyme A + H+ + Hexadecenoate (n-C16:1)  (cytosol)

76. Fatty-acid-CoA ligase (octadecanoate transport via vectoral Co-A coupling)
   ATP [cytosol] + Coenzyme A [cytosol] + H+ [periplasm] + Octadecanoate (n-C18:0) [periplasm] -> AMP [cytosol] + H+ [cytosol] + Diphosphate [cytosol] + Stearoyl-CoA (n-C18:0CoA) [cytosol]
   Genes: WP_059751273.1

77. Fatty-acid-CoA thioesterase (octadecanoate), EC 3.1.2.2
   H2O + Stearoyl-CoA (n-C18:0CoA) -> Coenzyme A + H+ + Octadecanoate (n-C18:0)  (cytosol)

78. Fatty-acid-CoA ligase (octadecenoate transport via vectoral Co-A coupling)
   ATP [cytosol] + Coenzyme A [cytosol] + H+ [periplasm] + Octadecenoate (n-C18:1) [periplasm] -> AMP [cytosol] + H+ [cytosol] + Octadecenoyl-CoA (n-C18:1CoA) [cytosol] + Diphosphate [cytosol]
   Genes: WP_059751273.1

79. Fatty-acid-CoA ligase (hexanoate transport via vectoral Co-A coupling)
   ATP [cytosol] + Coenzyme A [cytosol] + H+ [periplasm] + Hexanoate (n-C6:0) [periplasm] -> AMP [cytosol] + H+ [cytosol] + Hexanoyl-CoA (n-C6:0CoA) [cytosol] + Diphosphate [cytosol]
   Genes: WP_059751273.1

80. Fatty-acid-CoA ligase (octanoate transport via vectoral Co-A coupling)
   ATP [cytosol] + Coenzyme A [cytosol] + H+ [periplasm] + Octanoate (n-C8:0) [periplasm] -> AMP [cytosol] + H+ [cytosol] + Octanoyl-CoA (n-C8:0CoA) [cytosol] + Diphosphate [cytosol]
   Genes: WP_059751273.1

81. Fatty-acid-CoA thioesterase (octanoate)
   H2O + Octanoyl-CoA (n-C8:0CoA) -> Coenzyme A + H+ + Octanoate (n-C8:0)  (cytosol)

82. Glucosamine-1-phosphate N-acetyltransferase, EC 2.3.1.157
   Acetyl-CoA + D-Glucosamine 1-phosphate -> N-Acetyl-D-glucosamine 1-phosphate + Coenzyme A + H+  (cytosol)
   Genes: WP_059755712.1

83. UDP-N-acetylglucosamine diphosphorylase, EC 2.7.7.23
   N-Acetyl-D-glucosamine 1-phosphate + H+ + UTP -> Diphosphate + UDP-N-acetyl-D-glucosamine  (cytosol)
   Genes: WP_059755712.1

84. UDP-N-acetylglucosamine 1-carboxyvinyltransferase, EC 2.5.1.7
   Phosphoenolpyruvate + UDP-N-acetyl-D-glucosamine -> Phosphate + UDP-N-acetyl-3-O-(1-carboxyvinyl)-D-glucosamine  (cytosol)
   Genes: WP_059751288.1

85. UDP-N-acetylenolpyruvoylglucosamine reductase, EC 1.3.1.98
   H+ + Nicotinamide adenine dinucleotide phosphate - reduced + UDP-N-acetyl-3-O-(1-carboxyvinyl)-D-glucosamine -> Nicotinamide adenine dinucleotide phosphate + UDP-N-acetylmuramate  (cytosol)
   Genes: WP_059754606.1

86. UDP-N-acetylmuramoyl-L-alanine synthetase, EC 6.3.2.8
   L-Alanine + ATP + UDP-N-acetylmuramate -> ADP + H+ + Phosphate + UDP-N-acetylmuramoyl-L-alanine  (cytosol)
   Genes: WP_059754609.1

87. UDP-N-acetylmuramoyl-L-alanyl-D-glutamate synthetase, EC 6.3.2.9
   ATP + D-Glutamate + UDP-N-acetylmuramoyl-L-alanine -> ADP + H+ + Phosphate + UDP-N-acetylmuramoyl-L-alanyl-D-glutamate  (cytosol)
   Genes: WP_059754616.1

88. UDP-N-acetylmuramoyl-L-alanyl-D-glutamyl-meso-2,6-diaminopimelate synthetase, EC 6.3.2.13
   Meso-2,6-Diaminoheptanedioate + ATP + UDP-N-acetylmuramoyl-L-alanyl-D-glutamate -> ADP + H+ + Phosphate + UDP-N-acetylmuramoyl-L-alanyl-D-gamma-glutamyl-meso-2,6-diaminopimelate  (cytosol)
   Genes: WP_082708636.1

89. Glucose-1-phosphate thymidylyltransferase, EC 2.7.7.24
   DTTP + D-Glucose 1-phosphate + H+ -> DTDPglucose + Diphosphate  (cytosol)
   Genes: WP_059753503.1 or WP_059756913.1

90. DTDPglucose 4,6-dehydratase, EC 4.2.1.46
   DTDPglucose -> DTDP-4-dehydro-6-deoxy-D-glucose + H2O  (cytosol)
   Genes: WP_059753502.1 or WP_059756915.1 or WP_059758074.1

91. DTDP-4-dehydrorhamnose 3,5-epimerase, EC 5.1.3.13
   DTDP-4-dehydro-6-deoxy-D-glucose -> DTDP-4-dehydro-6-deoxy-L-mannose  (cytosol)
   Genes: WP_059756910.1

92. DTDP-4-dehydrorhamnose reductase, EC 1.1.1.133
   DTDP-4-dehydro-6-deoxy-L-mannose + H+ + Nicotinamide adenine dinucleotide phosphate - reduced -> DTDP-L-rhamnose + Nicotinamide adenine dinucleotide phosphate  (cytosol)
   Genes: WP_059756908.1

93. UTP-glucose-1-phosphate uridylyltransferase (irreversible), EC 2.7.7.9
   D-Glucose 1-phosphate + H+ + UTP -> Diphosphate + UDPglucose  (cytosol)
   Genes: WP_059752012.1

94. UDPglucose 6-dehydrogenase, EC 1.1.1.22
   H2O + 2 Nicotinamide adenine dinucleotide + UDPglucose -> 3 H+ + 2 Nicotinamide adenine dinucleotide - reduced + UDP-D-glucuronate  (cytosol)
   Genes: WP_059757481.1

95. Glutamine-fructose-6-phosphate transaminase, EC 2.6.1.16
   D-Fructose 6-phosphate + L-Glutamine -> D-Glucosamine 6-phosphate + L-Glutamate  (cytosol)
   Genes: WP_059755709.1

96. Phosphoglucosamine mutase, EC 5.4.2.10
   D-Glucosamine 1-phosphate <-> D-Glucosamine 6-phosphate  (cytosol)
   Genes: WP_059750800.1 or WP_059751577.1

97. Glutamate racemase, EC 5.1.1.3
   D-Glutamate <-> L-Glutamate  (cytosol)
   Genes: WP_059757585.1

98. Myo-inositol 1-phosphatase, EC 3.1.3.25
   H2O + 1D-myo-Inositol 1-phosphate -> Myo-Inositol + Phosphate  (cytosol)
   Genes: WP_059751625.1 or WP_059754486.1

99. Undecaprenyl-diphosphatase
   H2O + Undecaprenyl diphosphate -> H+ + Phosphate + Undecaprenyl phosphate  (cytosol)
   Genes: WP_059752474.1 or WP_059758900.1

100. Undecaprenyl-diphosphatase (periplasm)
   H2O + Undecaprenyl diphosphate -> H+ + Phosphate + Undecaprenyl phosphate  (extracellular space)
   Genes: WP_059752474.1

101. Undecaprenyl phosphate transport (external to cytoplasm)
   Undecaprenyl phosphate [extracellular space] -> Undecaprenyl phosphate [cytosol]

102. GDP-mannose phyrophosphatase, EC 3.6.1.21
   GDP-D-mannose + H2O -> GMP + 2 H+ + D-Mannose 1-phosphate  (cytosol)

103. Mannose-1-phosphate guanylyltransferase (GDP), EC 2.7.7.22
   GDP + H+ + D-Mannose 1-phosphate -> GDP-D-mannose + Phosphate  (cytosol)
   Genes: WP_059756905.1 or WP_059757741.1